Arachidonic acid metabolism - Rhipicephalus sanguineus (brown dog tick)
KEGG pathway rsan00590
Organism: Rhipicephalus sanguineus (brown dog tick) (Eukaryotes > Animals > other Arthropods > Chelicerates)
The steps and any description are KEGG's general ones. This genome's genes are matched to them by orthology.
Class: Metabolism > Lipid metabolism

Reactions:
* Phosphatidylcholine <=> Arachidonate. Phosphatidylcholine + H2O <=> 1-Acyl-sn-glycero-3-phosphocholine + Arachidonate (R01317, EC 3.1.1.4). Catalysed by secretory phospholipase A2: 119372418, 119376249, 119376258, 119377508, 119377518, 119389286, 119393583, 119393584, 119393585, 119399051, 125758480; calcium-independent phospholipase A2: 119400521.
* Prostaglandin F2alpha => 15-Keto-prostaglandin F2alpha. Prostaglandin F2alpha + NAD+ <=> 15-Keto-prostaglandin F2alpha + NADH + H+ (R02683, EC 1.1.1.141). Catalysed by 15-hydroxyprostaglandin dehydrogenase (NAD): 119401895, 119403225.
* Prostaglandin H2 <=> Prostaglandin E2 (R02265, EC 5.3.99.3). Catalysed by microsomal prostaglandin-E synthase 2: Su(P) (119393980); cytosolic prostaglandin-E synthase: p23 (119388302).
* Prostaglandin E2 => (5Z,13E)-11alpha-Hydroxy-9,15-dioxoprost-5,13-dienoate. Prostaglandin E2 + NAD+ <=> (5Z,13E)-11alpha-Hydroxy-9,15-dioxoprost-5,13-dienoate + NADH + H+ (R02580, EC 1.1.1.141). Catalysed by 15-hydroxyprostaglandin dehydrogenase (NAD): 119401895, 119403225.
* (5Z,13E)-11alpha-Hydroxy-9,15-dioxoprost-5,13-dienoate => (5Z)-11alpha-Hydroxy-9,15-dioxoprostanoate. (5Z)-11alpha-Hydroxy-9,15-dioxoprostanoate + NAD+ <=> (5Z,13E)-11alpha-Hydroxy-9,15-dioxoprost-5,13-dienoate + NADH + H+ (R04556, EC 1.3.1.48). Catalysed by prostaglandin reductase 3: 119395775; prostaglandin reductase 2: 125757741.
* (5Z,13E)-11alpha-Hydroxy-9,15-dioxoprost-5,13-dienoate => (5Z)-11alpha-Hydroxy-9,15-dioxoprostanoate. (5Z)-11alpha-Hydroxy-9,15-dioxoprostanoate + NADP+ <=> (5Z,13E)-11alpha-Hydroxy-9,15-dioxoprost-5,13-dienoate + NADPH + H+ (R04557, EC 1.3.1.48). Catalysed by prostaglandin reductase 3: 119395775; prostaglandin reductase 2: 125757741.
* Prostaglandin E2 => Prostaglandin F2alpha. Prostaglandin F2alpha + NADP+ <=> Prostaglandin E2 + NADPH + H+ (R02581, EC 1.1.1.184, 1.1.1.189). Catalysed by carbonyl reductase 1: 119377677, 119387053.
* Prostaglandin H2 <=> Thromboxane A2 (R02268, EC 5.3.99.5). Catalysed by thromboxane-A synthase: 119373477, 119381585, 119383537, 119383538, 119385508, 119393204, 119395915, 119395916, 119397372, 119399657, 119399662, 119399831.
* Prostaglandin H2 => Prostaglandin F2alpha. Thioredoxin + Prostaglandin H2 <=> Thioredoxin disulfide + Prostaglandin F2alpha (R09506, EC 1.11.1.20). Catalysed by prostamide/prostaglandin F2alpha synthase: 119390926.
* 15(S)-HPETE => (15S)-15-Hydroxy-5,8,11-cis-13-trans-eicosatetraenoate. 2 Glutathione + 15(S)-HPETE <=> Glutathione disulfide + (15S)-15-Hydroxy-5,8,11-cis-13-trans-eicosatetraenoate + H2O (R07035, EC 1.11.1.12). Catalysed by phospholipid-hydroperoxide glutathione peroxidase: 119374760, Gtpx (119404627).
* 15(S)-HPETE <=> 15H-11,12-EETA (R07042, EC 1.14.14.1). Catalysed by cytochrome P450 family 2 subfamily C: 119373421; cytochrome P450 family 2 subfamily J: 119374231, 119383507, 119386647, 119390617, 119397387, 119406751.
* 15H-11,12-EETA => 11,12,15-THETA. 15H-11,12-EETA + H2O <=> 11,12,15-THETA (R07044, EC 1.14.14.1). Catalysed by cytochrome P450 family 2 subfamily J: 119374231, 119383507, 119386647, 119390617, 119397387, 119406751.
* 15(S)-HPETE <=> 11H-14,15-EETA (R07043, EC 1.14.14.1). Catalysed by cytochrome P450 family 2 subfamily C: 119373421; cytochrome P450 family 2 subfamily J: 119374231, 119383507, 119386647, 119390617, 119397387, 119406751.
* 11H-14,15-EETA => 11,14,15-THETA. 11H-14,15-EETA + H2O <=> 11,14,15-THETA (R07045, EC 1.14.14.1). Catalysed by cytochrome P450 family 2 subfamily J: 119374231, 119383507, 119386647, 119390617, 119397387, 119406751.
* Arachidonate => 5(S)-HPETE. Arachidonate + Oxygen <=> 5(S)-HPETE (R01595, EC 1.13.11.34). Catalysed by arachidonate 5-lipoxygenase: 119382445.
* 5(S)-HPETE => Leukotriene A4. 5(S)-HPETE <=> Leukotriene A4 + H2O (R03058, EC 1.13.11.34). Catalysed by arachidonate 5-lipoxygenase: 119382445.
* Leukotriene B4 => 12-Keto-leukotriene B4. Leukotriene B4 + NAD+ <=> 12-Keto-leukotriene B4 + H+ + NADH (R03863, EC 1.3.1.48). Catalysed by prostaglandin reductase 3: 119395775; prostaglandin reductase 2: 125757741.
* Leukotriene B4 => 12-Keto-leukotriene B4. Leukotriene B4 + NADP+ <=> 12-Keto-leukotriene B4 + H+ + NADPH (R03864, EC 1.3.1.48). Catalysed by prostaglandin reductase 3: 119395775; prostaglandin reductase 2: 125757741.
* Leukotriene C4 => Leukotriene D4. Leukotriene C4 + H2O <=> Leukotriene D4 + L-Glutamate (R09875, EC 3.4.19.14). Catalysed by gamma-glutamyltranspeptidase / glutathione hydrolase / leukotriene-C4 hydrolase: 119388696, 119388733, 119389233, 119389419, 119389424, 119389549, 119390133, 119391108, 119391253, 119391254, 119391262, 119391344, 119397489, 119399126.
* 5(S)-HPETE => 5(S)-HETE. 2 Glutathione + 5(S)-HPETE <=> Glutathione disulfide + 5(S)-HETE + H2O (R07034, EC 1.11.1.12). Catalysed by phospholipid-hydroperoxide glutathione peroxidase: 119374760, Gtpx.
* 12(S)-HPETE => 12(S)-HETE. 2 Glutathione + 12(S)-HPETE <=> Glutathione disulfide + 12(S)-HETE + H2O (R13043, EC 1.11.1.12). Catalysed by phospholipid-hydroperoxide glutathione peroxidase: 119374760, Gtpx.
* Arachidonate => 20-HETE. Arachidonate + [Reduced NADPH---hemoprotein reductase] + Oxygen <=> 20-HETE + [Oxidized NADPH---hemoprotein reductase] + H2O (R07041, EC 1.14.14.80). Catalysed by long-chain fatty acid omega-monooxygenase: 119374737.
* Arachidonate => 19(S)-HETE. Arachidonate + [Reduced NADPH---hemoprotein reductase] + Oxygen <=> 19(S)-HETE + [Oxidized NADPH---hemoprotein reductase] + H2O (R07046, EC 1.14.14.1, 1.14.14.80). Catalysed by cytochrome P450 family 2 subfamily J: 119374231, 119383507, 119386647, 119390617, 119397387, 119406751; long-chain fatty acid omega-monooxygenase: 119374737.
* Arachidonate => 14,15-EET. Arachidonate + Oxygen + NADPH + H+ <=> 14,15-EET + NADP+ + H2O (R07048, EC 1.14.14.1). Catalysed by cytochrome P450 family 2 subfamily C: 119373421; cytochrome P450 family 2 subfamily J: 119374231, 119383507, 119386647, 119390617, 119397387, 119406751.
* Arachidonate => 11,12-EET. Arachidonate + Oxygen + NADPH + H+ <=> 11,12-EET + NADP+ + H2O (R07050, EC 1.14.14.1). Catalysed by cytochrome P450 family 2 subfamily C: 119373421; cytochrome P450 family 2 subfamily J: 119374231, 119383507, 119386647, 119390617, 119397387, 119406751.
* Arachidonate => 8,9-EET. Arachidonate + Oxygen + NADPH + H+ <=> 8,9-EET + NADP+ + H2O (R07051, EC 1.14.14.1). Catalysed by cytochrome P450 family 2 subfamily C: 119373421; cytochrome P450 family 2 subfamily J: 119374231, 119383507, 119386647, 119390617, 119397387, 119406751.
* Arachidonate => 5,6-EET. Arachidonate + Oxygen + NADPH + H+ <=> 5,6-EET + NADP+ + H2O (R07052, EC 1.14.14.1). Catalysed by cytochrome P450 family 2 subfamily C: 119373421; cytochrome P450 family 2 subfamily J: 119374231, 119383507, 119386647, 119390617, 119397387, 119406751.
* Arachidonate => 16(R)-HETE. Arachidonate + Oxygen + NADPH + H+ <=> 16(R)-HETE + NADP+ + H2O (R07054, EC 1.14.14.1). Catalysed by cytochrome P450 family 2 subfamily C: 119373421.
